3-deoxy-D-manno-octulosonate biosynthesis in Dokdonia sinensis

Class: Carbohydrate biosynthesis. Proteins placed by automatic annotation (unreviewed entries).

Sub-pathway: 3-deoxy-D-manno-octulosonate from D-ribulose 5-phosphate
Step 2 of 3: 3-deoxy-8-phosphooctulonate synthase (EC 2.5.1.55). Genes: EAX61_10945 (A0A3M0FZ40)
  D-arabinose 5-phosphate + phosphoenolpyruvate + H2O = 3-deoxy-alpha-D-manno-2-octulosonate-8-phosphate + phosphate [RHEA:14053]
